One subsystem of EMBL GEMs Poseidonocella pacifica DSM 29316, a genome-scale metabolic model of Poseidonocella pacifica DSM 29316: 10 reactions and 15 genes.
The model file names no subsystems; reactions are grouped by the subsystem or pathway that their identifiers have in BiGG, VMH, KEGG or MetaCyc, so a group may be only a fragment of its pathway.

reaction | equation | compartment | EC | gene rule | PMID
Alanyl aminopeptidase (cys-gly) | Cys-Gly + H2O -> L-Cysteine + Glycine | cytosol | 3.4.13.18 | WP_092060187.1 or WP_092060546.1 or WP_092065061.1 | -
Cysteine Desulfhydrase | L-Cysteine + H2O -> Hydrogen sulfide + Ammonium + Pyruvate | cytosol | 4.4.1.8 | WP_092060733.1 | -
Cysteine synthase | O-Acetyl-L-serine + Hydrogen sulfide -> Acetate + L-Cysteine + H+ | cytosol | 2.5.1.65 | WP_092062094.1 or WP_092065169.1 | -
Sulfate adenyltransferase | ATP + GTP + H2O + Sulfate -> Adenosine 5'-phosphosulfate + GDP + Phosphate + Diphosphate | cytosol | 2.7.7.4 | WP_092062705.1 | -
Adenylyl-sulfate kinase | Adenosine 5'-phosphosulfate + ATP -> ADP + H+ + 3'-Phosphoadenylyl sulfate | cytosol | 2.7.1.25 | - | -
Phosphoadenylyl-sulfate reductase (thioredoxin) | 3'-Phosphoadenylyl sulfate + Reduced thioredoxin -> 2 H+ + Adenosine 3',5'-bisphosphate + Sulfite + Oxidized thioredoxin | cytosol | 1.8.4.8 | WP_092064320.1 or WP_092065395.1 or WP_092065746.1 | -
3',5'-bisphosphate nucleotidase | H2O + Adenosine 3',5'-bisphosphate -> AMP + Phosphate | cytosol | 3.1.3.7 | WP_092060064.1 or WP_092066364.1 | -
Phosphoadenylyl-sulfate reductase (glutaredoxin) | Glutaredoxin (reduced) + 3'-Phosphoadenylyl sulfate -> Glutaredoxin (oxidized) + 2 H+ + Adenosine 3',5'-bisphosphate + Sulfite | cytosol | 1.8.4.8 | WP_092066318.1 | -
Serine O-acetyltransferase | Acetyl-CoA + L-Serine <-> O-Acetyl-L-serine + CoA | cytosol | 2.3.1.30 | WP_092060804.1 | -
O-acetyl-L-serine sulfhydrylase | O-Acetyl-L-serine + Thiosulfate -> Acetate + S-Sulfo-L-cysteine | cytosol | 2.5.1.47 | WP_092065570.1 | -

Genes: WP_092060187.1, WP_092060546.1, WP_092065061.1, WP_092060064.1, WP_092066364.1, WP_092060733.1, WP_092062094.1, WP_092065169.1, WP_092064320.1, WP_092065395.1, WP_092065746.1, WP_092066318.1, WP_092062705.1, WP_092060804.1, WP_092065570.1

Subsystem: Cysteine Metabolism